L-tryptophan degradation via pyruvate pathway in Edwardsiella tarda FL6-60

Class: Amino-acid degradation. Proteins placed by automatic annotation (unreviewed entries).

Sub-pathway: indole and pyruvate from L-tryptophan
Step 1 of 1: tryptophanase (EC 4.1.99.1). Genes: tnaA (ETAF_0789, A0A0H3DNB6)
  L-tryptophan + H2O = indole + pyruvate + NH4(+) [RHEA:19553]
